A KEGG organism pathway
Organism: Rhodococcus indonesiensis (Prokaryotes > Bacteria > Actinomycetota > Rhodococcus)
Genes are placed on KEGG's reference pathway by orthology. The organism may not use every step.
Only part of this genome's gene assignments is listed here.

## Genes
  ACM26Y_19115: exodeoxyribonuclease III [K01142; EC 3.1.11.2]
  polA (ACM26Y_13860): DNA polymerase I [K02335; EC 2.7.7.7]
  nth (ACM26Y_02640): endonuclease III [K10773; EC 3.2.2.-, 4.2.99.18]

Name of this pathway: Base excision repair - Rhodococcus indonesiensis
KEGG pathway rio03410
Class: Genetic Information Processing > Replication and repair
